Pathway: Pantothenate and CoA biosynthesis - Vibrio cholerae O1 O395
KEGG pathway vco00770
Organism: Vibrio cholerae O1 O395 (Prokaryotes > Bacteria > other Gammaproteobacteria > Vibrio)
Projected from a reference pathway through KEGG orthologs, so not all of it need apply to this organism.
Class: Metabolism > Metabolism of cofactors and vitamins

Coenzyme A biosynthesis, pantothenate => CoA (module M00120, complete in this genome)
(1) Pantothenate => D-4'-Phosphopantothenate. ATP + Pantothenate <=> ADP + D-4'-Phosphopantothenate (R03018, EC 2.7.1.33). Catalysed by type I pantothenate kinase: coaA (VC0395_A2718).
(2) D-4'-Phosphopantothenate => (R)-4'-Phosphopantothenoyl-L-cysteine. CTP + D-4'-Phosphopantothenate + L-Cysteine <=> CMP + Diphosphate + (R)-4'-Phosphopantothenoyl-L-cysteine (R04231, EC 6.3.2.5). Catalysed by phosphopantothenoylcysteine decarboxylase / phosphopantothenate---cysteine ligase: coaBC (VC0395_A2595).
(3) (R)-4'-Phosphopantothenoyl-L-cysteine => Pantetheine 4'-phosphate. (R)-4'-Phosphopantothenoyl-L-cysteine <=> Pantetheine 4'-phosphate + CO2 (R03269, EC 4.1.1.36). Catalysed by phosphopantothenoylcysteine decarboxylase / phosphopantothenate---cysteine ligase: coaBC.
(4) Pantetheine 4'-phosphate <=> Dephospho-CoA. ATP + Pantetheine 4'-phosphate <=> Diphosphate + Dephospho-CoA (R03035, EC 2.7.7.3). Catalysed by pantetheine-phosphate adenylyltransferase: coaD (VC0395_A2603).
(5) Dephospho-CoA => CoA. ATP + Dephospho-CoA <=> ADP + CoA (R00130, EC 2.7.1.24). Catalysed by dephospho-CoA kinase: VC0395_A2003.

Pantothenate biosynthesis, valine/L-aspartate => pantothenate (module M00119, partly present)
(1) L-Valine <=> 3-Methyl-2-oxobutanoic acid. L-Valine + 2-Oxoglutarate <=> 3-Methyl-2-oxobutanoic acid + L-Glutamate (R01214, EC 2.6.1.42). Catalysed by branched-chain amino acid aminotransferase: ilvE (VC0395_A2490).
(2) 3-Methyl-2-oxobutanoic acid => 2-Dehydropantoate. 5,10-Methylenetetrahydrofolate + 3-Methyl-2-oxobutanoic acid + H2O <=> Tetrahydrofolate + 2-Dehydropantoate (R01226, EC 2.1.2.11). Catalysed by 3-methyl-2-oxobutanoate hydroxymethyltransferase: panB (VC0395_A0123).
(3) 2-Dehydropantoate <=> (R)-Pantoate. (R)-Pantoate + NADP+ <=> 2-Dehydropantoate + NADPH + H+ (R02472, EC 1.1.1.169). Catalysed by 2-dehydropantoate 2-reductase: panE (VC0395_A1894).
(4) New starting compound: L-Aspartate => beta-Alanine. L-Aspartate <=> beta-Alanine + CO2 (R00489, EC 4.1.1.11, 4.1.1.15). Catalysed by glutamate decarboxylase: VC0395_A0719.
(5) (R)-Pantoate + beta-Alanine => Pantothenate. ATP + (R)-Pantoate + beta-Alanine <=> AMP + Diphosphate + Pantothenate (R02473, EC 6.3.2.1). Catalysed by pantoate--beta-alanine ligase: panC (VC0395_A0122).

Further reactions
  Pantetheine 4'-phosphate <=> Dephospho-CoA. Dephospho-CoA + H2O <=> Pantetheine 4'-phosphate + AMP (R03036, EC 3.6.1.9). Catalysed by nucleoside triphosphate diphosphatase: mazG (VC0395_A2028).
  CoA + Apo-[acyl-carrier protein] => Acyl-carrier protein + Adenosine 3',5'-bisphosphate. CoA + Apo-[acyl-carrier protein] <=> Adenosine 3',5'-bisphosphate + Acyl-carrier protein (R01625, EC 2.7.8.7). Catalysed by holo-[acyl-carrier protein] synthase: acpS (VC0395_A2035).
  Acyl-carrier protein => Pantetheine 4'-phosphate + Apo-[acyl-carrier protein]. Acyl-carrier protein + H2O <=> Pantetheine 4'-phosphate + Apo-[acyl-carrier protein] (R01623, EC 3.1.4.14). Catalysed by acyl carrier protein phosphodiesterase: VC0395_0710.
  Pyruvate => (S)-2-Acetolactate. (S)-2-Acetolactate + CO2 <=> 2 Pyruvate (R00226, EC 2.2.1.6). Catalysed by acetolactate synthase I/II/III large subunit: alsS (VC0395_A1192), ilvI (VC0395_A2059), ilvG (VC0395_A2488); acetolactate synthase I/III small subunit: ilvH (VC0395_A2058); acetolactate synthase II small subunit: ilvM (VC0395_A2489).
  (S)-2-Acetolactate => (R)-2,3-Dihydroxy-3-methylbutanoate. (R)-2,3-Dihydroxy-3-methylbutanoate + NADP+ <=> (S)-2-Acetolactate + NADPH + H+ (R04439, EC 1.1.1.86). Catalysed by ketol-acid reductoisomerase: ilvC (VC0395_A2550).
  (R)-2,3-Dihydroxy-3-methylbutanoate => 3-Methyl-2-oxobutanoic acid. (R)-2,3-Dihydroxy-3-methylbutanoate <=> 3-Methyl-2-oxobutanoic acid + H2O (R04441, EC 4.2.1.9). Catalysed by dihydroxy-acid dehydratase: ilvD (VC0395_A2491).
  Pantetheine => Pantetheine 4'-phosphate. ATP + Pantetheine <=> ADP + Pantetheine 4'-phosphate (R02971, EC 2.7.1.33). Catalysed by type I pantothenate kinase: coaA.
  N-((R)-Pantothenoyl)-L-cysteine => (R)-4'-Phosphopantothenoyl-L-cysteine. ATP + N-((R)-Pantothenoyl)-L-cysteine <=> ADP + (R)-4'-Phosphopantothenoyl-L-cysteine (R04391, EC 2.7.1.33). Catalysed by type I pantothenate kinase: coaA.

Modules complete in this genome
  Valine/isoleucine biosynthesis, pyruvate => valine / 2-oxobutanoate => isoleucine (M00019)
  Coenzyme A biosynthesis, pantothenate => CoA (M00120)
